A KEGG organism pathway
Organism: Clostridium estertheticum (Prokaryotes > Bacteria > Clostridia > Clostridium)
Genes are placed on KEGG's reference pathway by orthology. The organism may not use every step.

Genes
* A7L45_00040: 16S ribosomal RNA [K01977]
* A7L45_00270: 16S ribosomal RNA [K01977]
* A7L45_00370: 16S ribosomal RNA [K01977]
* A7L45_00405: 16S ribosomal RNA [K01977]
* A7L45_00460: 16S ribosomal RNA [K01977]
* A7L45_00475: 16S ribosomal RNA [K01977]
* A7L45_00490: 16S ribosomal RNA [K01977]
* A7L45_00515: 16S ribosomal RNA [K01977]
* A7L45_00545: 16S ribosomal RNA [K01977]
* A7L45_00565: 16S ribosomal RNA [K01977]
* A7L45_10690: 16S ribosomal RNA [K01977]
* A7L45_16745: 16S ribosomal RNA [K01977]
* A7L45_16895: 16S ribosomal RNA [K01977]
* A7L45_17020: 16S ribosomal RNA [K01977]
* A7L45_21090: 16S ribosomal RNA [K01977]
* A7L45_21135: 16S ribosomal RNA [K01977]
* A7L45_00045: 23S ribosomal RNA [K01980]
* A7L45_00275: 23S ribosomal RNA [K01980]
* A7L45_00375: 23S ribosomal RNA [K01980]
* A7L45_00410: 23S ribosomal RNA [K01980]
* A7L45_00465: 23S ribosomal RNA [K01980]
* A7L45_00480: 23S ribosomal RNA [K01980]
* A7L45_00495: 23S ribosomal RNA [K01980]
* A7L45_00530: 23S ribosomal RNA [K01980]
* A7L45_00550: 23S ribosomal RNA [K01980]
* A7L45_00570: 23S ribosomal RNA [K01980]
* A7L45_16740: 23S ribosomal RNA [K01980]
* A7L45_16890: 23S ribosomal RNA [K01980]
* A7L45_17015: 23S ribosomal RNA [K01980]
* A7L45_21085: 23S ribosomal RNA [K01980]
* A7L45_21120: 23S ribosomal RNA [K01980]
* rrf (A7L45_00050): 5S ribosomal RNA [K01985]
* rrf (A7L45_00280): 5S ribosomal RNA [K01985]
* rrf (A7L45_00380): 5S ribosomal RNA [K01985]
* rrf (A7L45_00415): 5S ribosomal RNA [K01985]
* rrf (A7L45_00470): 5S ribosomal RNA [K01985]
* rrf (A7L45_00485): 5S ribosomal RNA [K01985]
* rrf (A7L45_00500): 5S ribosomal RNA [K01985]
* rrf (A7L45_00535): 5S ribosomal RNA [K01985]
* rrf (A7L45_00555): 5S ribosomal RNA [K01985]
* rrf (A7L45_00575): 5S ribosomal RNA [K01985]
* rrf (A7L45_16730): 5S ribosomal RNA [K01985]
* rrf (A7L45_16735): 5S ribosomal RNA [K01985]
* rrf (A7L45_16885): 5S ribosomal RNA [K01985]
* rrf (A7L45_17010): 5S ribosomal RNA [K01985]
* rrf (A7L45_21080): 5S ribosomal RNA [K01985]
* rrf (A7L45_21105): 5S ribosomal RNA [K01985]
* rrf (A7L45_21115): 5S ribosomal RNA [K01985]
* A7L45_18910: 30S ribosomal protein S1 [K02945]
* A7L45_13030: 30S ribosomal protein S2 [K02967]
* A7L45_20880: 30S ribosomal protein S3 [K02982]
* A7L45_20770: 30S ribosomal protein S4 [K02986]
* A7L45_20825: 30S ribosomal protein S5 [K02988]
* A7L45_21875: 30S ribosomal protein S6 [K02990]
* A7L45_20930: 30S ribosomal protein S7 [K02992]
* A7L45_20840: 30S ribosomal protein S8 [K02994]
* A7L45_20730: 30S ribosomal protein S9 [K02996]
* A7L45_20915: 30S ribosomal protein S10 [K02946]
* A7L45_20775: 30S ribosomal protein S11 [K02948]
* A7L45_20935: 30S ribosomal protein S12 [K02950]
* A7L45_20780: 30S ribosomal protein S13 [K02952]
* A7L45_20845: 30S ribosomal protein S14 type Z [K02954]
* A7L45_12940: 30S ribosomal protein S15 [K02956]
* A7L45_13125: 30S ribosomal protein S16 [K02959]
* A7L45_20865: 30S ribosomal protein S17 [K02961]
* A7L45_21865: 30S ribosomal protein S18 [K02963]
* A7L45_20890: 30S ribosomal protein S19 [K02965]
* A7L45_15135: 30S ribosomal protein S20 [K02968]
* A7L45_15070: 30S ribosomal protein S21 [K02970]
* A7L45_20965: 50S ribosomal protein L1 [K02863]
* A7L45_20895: 50S ribosomal protein L2 [K02886]
* A7L45_20910: 50S ribosomal protein L3 [K02906]
* A7L45_20905: 50S ribosomal protein L4 [K02926]
* A7L45_20850: 50S ribosomal protein L5 [K02931]
* A7L45_20835: 50S ribosomal protein L6 [K02933]
* A7L45_20940: ribosomal protein L7Ae-like protein [K07590]
* A7L45_21845: 50S ribosomal protein L9 [K02939]
* A7L45_20960: 50S ribosomal protein L10 [K02864]
* A7L45_20970: 50S ribosomal protein L11 [K02867]
* A7L45_20955: 50S ribosomal protein L7/L12 [K02935]
* A7L45_20735: 50S ribosomal protein L13 [K02871]
* A7L45_20860: 50S ribosomal protein L14 [K02874]
* A7L45_20815: 50S ribosomal protein L15 [K02876]
* A7L45_20875: 50S ribosomal protein L16 [K02878]
* A7L45_20760: 50S ribosomal protein L17 [K02879]
* A7L45_20830: 50S ribosomal protein L18 [K02881]
* A7L45_13105: 50S ribosomal protein L19 [K02884]
* A7L45_17445: 50S ribosomal protein L20 [K02887]
* A7L45_15230: 50S ribosomal protein L21 [K02888]
* A7L45_20885: 50S ribosomal protein L22 [K02890]
* A7L45_20900: 50S ribosomal protein L23 [K02892]
* A7L45_20855: 50S ribosomal protein L24 [K02895]
* A7L45_06590: 5S rRNA E-loop-binding protein [K02897]
* A7L45_15220: 50S ribosomal protein L27 [K02899]
* A7L45_13230: 50S ribosomal protein L28 [K02902]
* A7L45_20870: 50S ribosomal protein L29 [K02904]
* A7L45_20820: 50S ribosomal protein L30 [K02907]
* A7L45_01100: 50S ribosomal protein L31 [K02909]
* A7L45_13170: 50S ribosomal protein L32 [K02911]
* A7L45_20985: 50S ribosomal protein L33 [K02913]
* A7L45_21965: 50S ribosomal protein L34 [K02914]
* A7L45_17450: 50S ribosomal protein L35 [K02916]
* A7L45_20785: 50S ribosomal protein L36 [K02919]

Name of this pathway: Ribosome - Clostridium estertheticum
KEGG pathway ceu03010
Class: Genetic Information Processing > Translation
